Organism: Rathayibacter oskolensis. Proteins placed by automatic annotation (unreviewed entries).

Sub-pathway: isopentenyl diphosphate from 1-deoxy-D-xylulose 5-phosphate
Step 1 of 6: 1-deoxy-D-xylulose-5-phosphate reductoisomerase (EC 1.1.1.267). Genes: dxr (SAMN06295885_1063, A0A1X7NBH8)
  2-C-methyl-D-erythritol 4-phosphate + NADP(+) = 1-deoxy-D-xylulose 5-phosphate + NADPH + H(+) [RHEA:13717]
Step 3 of 6: 4-(cytidine 5'-diphospho)-2-C-methyl-D-erythritol kinase (EC 2.7.1.148). Genes: ispE (SAMN06295885_2756, A0A1X7P6B7)
  4-CDP-2-C-methyl-D-erythritol + ATP = 4-CDP-2-C-methyl-D-erythritol 2-phosphate + ADP + H(+) [RHEA:18437]
Step 4 of 6: 2-C-methyl-D-erythritol 2,4-cyclodiphosphate synthase (EC 4.6.1.12); 2-C-methyl-D-erythritol 4-phosphate cytidylyltransferase (EC 2.7.7.60). Genes: ispDF (SAMN06295885_0659, A0A1X7N4W5)
  4-CDP-2-C-methyl-D-erythritol 2-phosphate = 2-C-methyl-D-erythritol 2,4-cyclic diphosphate + CMP [RHEA:23864]
  2-C-methyl-D-erythritol 4-phosphate + CTP + H(+) = 4-CDP-2-C-methyl-D-erythritol + diphosphate [RHEA:13429]
Step 5 of 6: (E)-4-hydroxy-3-methylbut-2-enyl-diphosphate synthase (flavodoxin) (EC 1.17.7.3). Genes: ispG (SAMN06295885_1065, A0A1X7NCL2)
  (2E)-4-hydroxy-3-methylbut-2-enyl diphosphate + oxidized [flavodoxin] + H2O + 2 H(+) = 2-C-methyl-D-erythritol 2,4-cyclic diphosphate + reduced [flavodoxin] [RHEA:43604]
Step 6 of 6: 4-hydroxy-3-methylbut-2-enyl diphosphate reductase (EC 1.17.7.4). Genes: ispH (SAMN06295885_0947, A0A1X7N9I7)
  isopentenyl diphosphate + 2 oxidized [2Fe-2S]-[ferredoxin] + H2O = (2E)-4-hydroxy-3-methylbut-2-enyl diphosphate + 2 reduced [2Fe-2S]-[ferredoxin] + 2 H(+) [RHEA:24488]
  dimethylallyl diphosphate + 2 oxidized [2Fe-2S]-[ferredoxin] + H2O = (2E)-4-hydroxy-3-methylbut-2-enyl diphosphate + 2 reduced [2Fe-2S]-[ferredoxin] + 2 H(+) [RHEA:24825]

Pathway: isopentenyl diphosphate biosynthesis via DXP pathway (isoprenoid biosynthesis) in Rathayibacter oskolensis.
